Organism: Spirodela polyrhiza
Source: MapMan bin assignment (PLAZA 5.0)

Genes assigned to this bin (3):
- Spipo11G0048300
- Spipo16G0029300
- Spipo1G0119700

MapMan bin: External stimuli response > virus > tobamovirus multiplication > replication host factor (TOM1)
Identifier: 26.11.2.1
Parent bin: External stimuli response > virus > tobamovirus multiplication
